D-alanine biosynthesis in Chryseobacterium geocarposphaerae

Class: Amino-acid biosynthesis. Proteins placed by automatic annotation (unreviewed entries).

Sub-pathway: D-alanine from L-alanine
Step 1 of 1: alanine racemase (EC 5.1.1.1). Genes: CLV73_2895 (A0A2M9C254)
  L-alanine = D-alanine [RHEA:20249]
